A KEGG organism pathway
Organism: Capillimicrobium parvum (Prokaryotes > Bacteria > Actinomycetota > Capillimicrobium)
The steps and any description are KEGG's general ones. This genome's genes are matched to them by orthology.

Genes
* ku_1 (DSM104329_04252): Non-homologous end joining protein Ku [K10979]
* mku (DSM104329_04766): Non-homologous end joining protein Ku [K10979]
* ligD_2 (DSM104329_03018): Multifunctional non-homologous end joining protein LigD [K01971; EC 6.5.1.1]

Name of this pathway: Non-homologous end-joining - Capillimicrobium parvum
KEGG pathway sbae03450
Class: Genetic Information Processing > Replication and repair

Nonhomologous end joining (NHEJ) eliminates DNA double-strand breaks (DSBs) by direct ligation. NHEJ involves binding of the KU heterodimer to double-stranded DNA ends, recruitment of DNA-PKcs (MRX complex in yeast), processing of ends, and recruitment of the DNA ligase IV (LIG4)-XRCC4 complex, which brings about ligation. A recent study shows that bacteria accomplish NHEJ using just two proteins (Ku and DNA ligase), whereas eukaryotes require many factors. NHEJ repairs DSBs at all stages of the cell cycle, bringing about the ligation of two DNA DSBs without the need for sequence homology, and so is error-prone.
